MapMan bin: Protein homeostasis > ubiquitin-proteasome system > ubiquitin-fold protein conjugation > Cullin-based ubiquitylation complexes > SKP1-CUL1-FBX (SCF) E3 ubiquitin ligase complexes
Species: Physcomitrium patens
Database: MapMan bin assignment (PLAZA 5.0)
Identifier: 19.2.2.8.1
Parent bin: Protein homeostasis > ubiquitin-proteasome system > ubiquitin-fold protein conjugation > Cullin-based ubiquitylation complexes
Child terms with annotated genes: Protein homeostasis > ubiquitin-proteasome system > ubiquitin-fold protein conjugation > Cullin-based ubiquitylation complexes > SKP1-CUL1-FBX (SCF) E3 ubiquitin ligase complexes > scaffold component CUL1/CUL2 (3); Protein homeostasis > ubiquitin-proteasome system > ubiquitin-fold protein conjugation > Cullin-based ubiquitylation complexes > SKP1-CUL1-FBX (SCF) E3 ubiquitin ligase complexes > target protein binding component SKP1/ASK1 (11); Protein homeostasis > ubiquitin-proteasome system > ubiquitin-fold protein conjugation > Cullin-based ubiquitylation complexes > SKP1-CUL1-FBX (SCF) E3 ubiquitin ligase complexes > UBQ-E2-recruiting component RBX1 (3); Protein homeostasis > ubiquitin-proteasome system > ubiquitin-fold protein conjugation > Cullin-based ubiquitylation complexes > SKP1-CUL1-FBX (SCF) E3 ubiquitin ligase complexes > F-BOX substrate adaptor activities (36); Protein homeostasis > ubiquitin-proteasome system > ubiquitin-fold protein conjugation > Cullin-based ubiquitylation complexes > SKP1-CUL1-FBX (SCF) E3 ubiquitin ligase complexes > adaptor protein exchange factor (CAND1) (2)

Protein homeostasis > ubiquitin-proteasome system > ubiquitin-fold protein conjugation > Cullin-based ubiquitylation complexes > SKP1-CUL1-FBX (SCF) E3 ubiquitin ligase complexes > scaffold component CUL1/CUL2 (3):
LOC112282580 LOC112293518 LOC112284061

Protein homeostasis > ubiquitin-proteasome system > ubiquitin-fold protein conjugation > Cullin-based ubiquitylation complexes > SKP1-CUL1-FBX (SCF) E3 ubiquitin ligase complexes > target protein binding component SKP1/ASK1 (11):
Pp3c20_7680, Pp3c24_19170, LOC112286932, Pp3c5_17130, Pp3c14_22070, LOC112281671, Pp3c2_5520, Pp3c14_18020, Pp3c20_7590, Pp3c5_3410, LOC112275845

Protein homeostasis > ubiquitin-proteasome system > ubiquitin-fold protein conjugation > Cullin-based ubiquitylation complexes > SKP1-CUL1-FBX (SCF) E3 ubiquitin ligase complexes > UBQ-E2-recruiting component RBX1 (3):
- LOC112284365 (uncharacterized LOC112284365)
- LOC112288983 (uncharacterized LOC112288983)
- LOC112295784 (RING-box protein 1a)

Protein homeostasis > ubiquitin-proteasome system > ubiquitin-fold protein conjugation > Cullin-based ubiquitylation complexes > SKP1-CUL1-FBX (SCF) E3 ubiquitin ligase complexes > F-BOX substrate adaptor activities (36):
LOC112272966 LOC112274388 LOC112275548 LOC112276359 LOC112277307 LOC112277316 LOC112277442 LOC112279181 LOC112280630 LOC112280683 LOC112281572 LOC112281627 LOC112282850 LOC112282896 LOC112283268 LOC112284356 LOC112284453 LOC112284692 LOC112285034 LOC112286428 LOC112287093 LOC112288044 LOC112288844 LOC112288920 LOC112289862
LOC112290890 LOC112291499 LOC112292220 LOC112293503 LOC112293754 LOC112294439 Pp3c11_6360 Pp3c14_26460 Pp3c14_26462 Pp3c16_16630 Pp3c17_22609

Protein homeostasis > ubiquitin-proteasome system > ubiquitin-fold protein conjugation > Cullin-based ubiquitylation complexes > SKP1-CUL1-FBX (SCF) E3 ubiquitin ligase complexes > adaptor protein exchange factor (CAND1) (2):
LOC112281383, LOC112286155
